Novobiocin biosynthesis - Candidatus Ruthia magnifica (Calyptogena magnifica)
KEGG pathway rma00401
Organism: Candidatus Ruthia magnifica (Calyptogena magnifica) (Prokaryotes > Bacteria > other Gammaproteobacteria > Ruthturnera)
The steps and any description are KEGG's general ones. This genome's genes are matched to them by orthology.
Class: Metabolism > Biosynthesis of other secondary metabolites

Reactions:
  L-Tyrosine <=> 3-(4-Hydroxyphenyl)pyruvate. L-Tyrosine + 2-Oxoglutarate <=> 3-(4-Hydroxyphenyl)pyruvate + L-Glutamate (R00734, EC 2.6.1.1, 2.6.1.9). Catalysed by aspartate aminotransferase: Rmag_0425; histidinol-phosphate aminotransferase: Rmag_0625, Rmag_0953.
  Prephenate => 3-(4-Hydroxyphenyl)pyruvate. Prephenate + NAD+ <=> 3-(4-Hydroxyphenyl)pyruvate + CO2 + NADH + H+ (R01728, EC 1.3.1.12). Catalysed by prephenate dehydrogenase: Rmag_0624.
